A KEGG organism pathway
Organism: Neisseria wadsworthii (Prokaryotes > Bacteria > Betaproteobacteria > Neisseria)
The steps and any description are KEGG's general ones. This genome's genes are matched to them by orthology.

## Reaction sequence 1
(1) D-Fructose 6-phosphate => D-Glucosamine 6-phosphate. L-Glutamine + D-Fructose 6-phosphate <=> L-Glutamate + D-Glucosamine 6-phosphate (R00768, EC 2.6.1.16). Catalysed by glutamine---fructose-6-phosphate transaminase (isomerizing): glmS (H3L96_04125).
(2) D-Glucosamine 6-phosphate <=> alpha-D-Glucosamine 1-phosphate. alpha-D-Glucosamine 1-phosphate <=> D-Glucosamine 6-phosphate (R02060, EC 5.4.2.10). Catalysed by phosphoglucosamine mutase: glmM (H3L96_07225).
(3) alpha-D-Glucosamine 1-phosphate => N-Acetyl-alpha-D-glucosamine 1-phosphate. Acetyl-CoA + alpha-D-Glucosamine 1-phosphate <=> CoA + N-Acetyl-alpha-D-glucosamine 1-phosphate (R05332, EC 2.3.1.157). Catalysed by bifunctional UDP-N-acetylglucosamine pyrophosphorylase / glucosamine-1-phosphate N-acetyltransferase: glmU (H3L96_04130).
(4) N-Acetyl-alpha-D-glucosamine 1-phosphate => UDP-N-acetyl-alpha-D-glucosamine. UTP + N-Acetyl-alpha-D-glucosamine 1-phosphate <=> Diphosphate + UDP-N-acetyl-alpha-D-glucosamine (R00416, EC 2.7.7.23). Catalysed by bifunctional UDP-N-acetylglucosamine pyrophosphorylase / glucosamine-1-phosphate N-acetyltransferase: glmU.
(5) UDP-N-acetyl-alpha-D-glucosamine => UDP-N-acetyl-3-(1-carboxyvinyl)-D-glucosamine. Phosphoenolpyruvate + UDP-N-acetyl-alpha-D-glucosamine <=> UDP-N-acetyl-3-(1-carboxyvinyl)-D-glucosamine + Orthophosphate (R00660, EC 2.5.1.7). Catalysed by UDP-N-acetylglucosamine 1-carboxyvinyltransferase: murA (H3L96_07615).
(6) UDP-N-acetyl-3-(1-carboxyvinyl)-D-glucosamine => UDP-N-acetylmuramate. UDP-N-acetylmuramate + NAD+ <=> UDP-N-acetyl-3-(1-carboxyvinyl)-D-glucosamine + NADH + H+ (R03191, EC 1.3.1.98). Catalysed by UDP-N-acetylmuramate dehydrogenase: murB (H3L96_00735). Alternatively: UDP-N-acetylmuramate + NADP+ <=> UDP-N-acetyl-3-(1-carboxyvinyl)-D-glucosamine + NADPH + H+ (R03192, EC 1.3.1.98). Catalysed by UDP-N-acetylmuramate dehydrogenase: murB.

## Reaction sequence 2
(1) 1,6-Anhydro-N-acetyl-beta-muramate => N-Acetylmuramic acid 6-phosphate. ATP + 1,6-Anhydro-N-acetyl-beta-muramate + H2O <=> ADP + N-Acetylmuramic acid 6-phosphate (R12755, EC 2.7.1.170). Catalysed by anhydro-N-acetylmuramic acid kinase: H3L96_06625.
(2) N-Acetylmuramic acid 6-phosphate => N-Acetylmuramate. N-Acetylmuramic acid 6-phosphate + H2O <=> N-Acetylmuramate + Orthophosphate (R11785, EC 3.1.3.105). Catalysed by N-acetyl-D-muramate 6-phosphate phosphatase: H3L96_08970.
(3) N-Acetylmuramate => N-Acetylmuramic acid alpha-1-phosphate. N-Acetylmuramate + ATP <=> N-Acetylmuramic acid alpha-1-phosphate + ADP (R11024, EC 2.7.1.221). Catalysed by N-acetylmuramate 1-kinase: H3L96_03725.
(4) N-Acetylmuramic acid alpha-1-phosphate => UDP-N-acetylmuramate. N-Acetylmuramic acid alpha-1-phosphate + UTP <=> UDP-N-acetylmuramate + Diphosphate (R11025, EC 2.7.7.99). Catalysed by N-acetyl-alpha-D-muramate 1-phosphate uridylyltransferase: H3L96_03535.

## Reaction sequence 3
(1) alpha-D-Glucose => alpha-D-Glucose 6-phosphate. ATP + alpha-D-Glucose <=> ADP + alpha-D-Glucose 6-phosphate (R01786, EC 2.7.1.2). Catalysed by glucokinase: H3L96_05830.
(2) alpha-D-Glucose 6-phosphate <=> D-Glucose 1-phosphate. D-Glucose 1-phosphate <=> alpha-D-Glucose 6-phosphate (R00959, EC 5.4.2.2). Catalysed by phosphomannomutase / phosphoglucomutase: H3L96_00175.
(3) D-Glucose 1-phosphate <=> UDP-glucose. UTP + D-Glucose 1-phosphate <=> Diphosphate + UDP-glucose (R00289, EC 2.7.7.9). Catalysed by UTP--glucose-1-phosphate uridylyltransferase: galU (H3L96_05910).

## Further reactions
* D-Mannose 6-phosphate <=> D-Mannose 1-phosphate (R01818, EC 5.4.2.8). Catalysed by phosphomannomutase / phosphoglucomutase: H3L96_00175.
* UDP-glucose <=> UDP-alpha-D-galactose (R00291, EC 5.1.3.2). Catalysed by UDP-glucose 4-epimerase: galE (H3L96_02810).
* UDP-N-acetyl-alpha-D-glucosamine <=> UDP-N-acetyl-D-galactosamine (R00418, EC 5.1.3.7). Catalysed by UDP-N-acetylglucosamine/UDP-N-acetyl-alpha-D-glucosaminouronate 4-epimerase: tviC (H3L96_07090).
* N-Acetyl-D-glucosamine => N-Acetyl-alpha-D-glucosamine 1-phosphate. N-Acetyl-D-glucosamine + ATP <=> N-Acetyl-alpha-D-glucosamine 1-phosphate + ADP (R08968, EC 2.7.1.162, 2.7.1.-). Catalysed by N-acetylmuramate 1-kinase: H3L96_03725.
* Chitobiose => N-Acetyl-D-glucosamine. Chitobiose + H2O <=> 2 N-Acetyl-D-glucosamine (R00022, EC 3.2.1.52). Catalysed by beta-N-acetylhexosaminidase: nagZ (H3L96_11330); hexosaminidase: H3L96_05175, H3L96_10245.
* alpha-D-Glucose 6-phosphate <=> beta-D-Fructose 6-phosphate (R02740, EC 5.3.1.9). Catalysed by glucose-6-phosphate isomerase: pgi (H3L96_04645).
* alpha-D-Glucose 6-phosphate <=> D-Fructose 6-phosphate (R13199, EC 5.3.1.9). Catalysed by glucose-6-phosphate isomerase: pgi.
* D-Glucose 1-phosphate => dTDP-glucose. dTTP + D-Glucose 1-phosphate <=> Diphosphate + dTDP-glucose (R02328, EC 2.7.7.24). Catalysed by glucose-1-phosphate thymidylyltransferase: rfbA (H3L96_07105).
* D-Mannose => D-Mannose 6-phosphate. Protein N(pi)-phospho-L-histidine + D-Mannose <=> Protein histidine + D-Mannose 6-phosphate (R02630, EC 2.7.1.191). Catalysed by mannose PTS system EIIA component: H3L96_01110.

This pathway is Amino sugar and nucleotide sugar metabolism - Neisseria wadsworthii.
KEGG pathway nwd00520
Class: Metabolism > Glycan biosynthesis and metabolism

## Modules complete in this genome
* UDP-Glc biosynthesis, Glc => UDP-Glc (M00549)
* UDP-GlcNAc biosynthesis, prokaryotes, Fru-6P => UDP-GlcNAc (M00909)
* UDP-MurNAc biosynthesis, Fru-6P => UDP-MurNAc (M00995)
* UDP-MurNAc biosynthesis, anhMurNAc => UDP-MurNAc (M00996)
